L-lysine biosynthesis via AAA pathway in Ophiocordyceps unilateralis

Class: Amino-acid biosynthesis. Proteins placed by automatic annotation (unreviewed entries).

Sub-pathway: L-alpha-aminoadipate from 2-oxoglutarate
Step 1 of 5: homocitrate synthase (EC 2.3.3.14). Genes: XA68_17432 (A0A2A9P4U9)
  acetyl-CoA + 2-oxoglutarate + H2O = (2R)-homocitrate + CoA + H(+) [RHEA:12929]
Step 3 of 5: homoaconitate hydratase (EC 4.2.1.36). Genes: XA68_14520 (A0A2A9PMG0)
  (2R,3S)-homoisocitrate = cis-homoaconitate + H2O [RHEA:15485]

Sub-pathway: L-lysine from L-alpha-aminoadipate (fungal route)
Step 1 of 3: L-aminoadipate-semialdehyde dehydrogenase (EC 1.2.1.31); L-2-aminoadipate reductase (EC 1.2.1.95). Genes: XA68_15940 (A0A2A9P7G4)
  (S)-2-amino-6-oxohexanoate + NADP(+) + H2O = L-2-aminoadipate + NADPH + 2 H(+) [RHEA:12304]
  (S)-2-amino-6-oxohexanoate + AMP + diphosphate + NADP(+) = L-2-aminoadipate + NADPH + ATP + H(+) [RHEA:46936]
  (S)-2-amino-6-oxohexanoate + NAD(+) + H2O = L-2-aminoadipate + NADH + 2 H(+) [RHEA:12308]
Step 3 of 3: saccharopine dehydrogenase (NAD(+), L-lysine-forming) (EC 1.5.1.7). Genes: XA68_10166 (A0A2A9PHN0)
  L-saccharopine + NAD(+) + H2O = L-lysine + 2-oxoglutarate + NADH + H(+) [RHEA:12440]
